Myo-inositol degradation into D-glucuronate in Takifugu rubripes

Class: Polyol metabolism. Proteins placed by automatic annotation (unreviewed entries).

Sub-pathway: D-glucuronate from myo-inositol
Step 1 of 1: inositol oxygenase (EC 1.13.99.1). Genes: miox (H2ULN7)
  myo-inositol + O2 = D-glucuronate + H2O + H(+) [RHEA:23696]
